MapMan bin: Carbohydrate metabolism > galactose metabolism
Species: Lolium perenne
Database: MapMan bin assignment (PLAZA 5.0)
Identifier: 3.7
Parent bin: Carbohydrate metabolism
Child terms with annotated genes: Carbohydrate metabolism > galactose metabolism > D-galactokinase (1)

Carbohydrate metabolism > galactose metabolism > D-galactokinase (1):
- V3.Lp_chr4_0G2004
